Glycerol degradation via glycerol kinase pathway in Cryptococcus wingfieldii CBS 7118

Class: Polyol metabolism. Proteins placed by automatic annotation (unreviewed entries).

Other members. Genes: L198_01941 (A0A1E3JWS2)
